Organism: Bizionia argentinensis JUB59. Proteins placed by automatic annotation (unreviewed entries).

Member: gamma-glutamyltransferase (EC 2.3.2.2); glutathione gamma-glutamate hydrolase (EC 3.4.19.13). Genes: ggt (BZARG_2787, G2EFH5)
  an N-terminal (5-L-glutamyl)-[peptide] + an alpha-amino acid = 5-L-glutamyl amino acid + an N-terminal L-alpha-aminoacyl-[peptide] [RHEA:23904]
  glutathione + H2O = L-cysteinylglycine + L-glutamate [RHEA:28807]
  an S-substituted glutathione + H2O = an S-substituted L-cysteinylglycine + L-glutamate [RHEA:59468]

Pathway: glutathione metabolism (sulfur metabolism) in Bizionia argentinensis JUB59.
